IMP biosynthesis via de novo pathway in Qiania dongpingensis

Class: Purine metabolism. Proteins placed by automatic annotation (unreviewed entries).

Sub-pathway: IMP from 5-formamido-1-(5-phospho-D-ribosyl)imidazole-4-carboxamide
Step 1 of 1: IMP cyclohydrolase (EC 3.5.4.10); phosphoribosylaminoimidazolecarboxamide formyltransferase (EC 2.1.2.3). Genes: purH (H9Q78_03340, A0A7G9G5X1)
  IMP + H2O = 5-formamido-1-(5-phospho-D-ribosyl)imidazole-4-carboxamide [RHEA:18445]
  (6R)-10-formyltetrahydrofolate + 5-amino-1-(5-phospho-beta-D-ribosyl)imidazole-4-carboxamide = 5-formamido-1-(5-phospho-D-ribosyl)imidazole-4-carboxamide + (6S)-5,6,7,8-tetrahydrofolate [RHEA:22192]

Sub-pathway: N(1)-(5-phospho-D-ribosyl)glycinamide from 5-phospho-alpha-D-ribose 1-diphosphate
Step 1 of 2: amidophosphoribosyltransferase (EC 2.4.2.14). Genes: H9Q78_05785 (A0A7G9G740), purF (H9Q78_06505, A0A7G9G7I0)
  5-phospho-beta-D-ribosylamine + L-glutamate + diphosphate = 5-phospho-alpha-D-ribose 1-diphosphate + L-glutamine + H2O [RHEA:14905]
Step 2 of 2: phosphoribosylamine--glycine ligase (EC 6.3.4.13). Genes: purD (H9Q78_04345, A0A7G9G6E1)
  5-phospho-beta-D-ribosylamine + glycine + ATP = N(1)-(5-phospho-beta-D-ribosyl)glycinamide + ADP + phosphate + H(+) [RHEA:17453]

Sub-pathway: N(2)-formyl-N(1)-(5-phospho-D-ribosyl)glycinamide from N(1)-(5-phospho-D-ribosyl)glycinamide (10-formyl THF route)
Step 1 of 1: phosphoribosylglycinamide formyltransferase 1 (EC 2.1.2.2). Genes: purN (H9Q78_04350, A0A7G9G6E2)
  N(1)-(5-phospho-beta-D-ribosyl)glycinamide + (6R)-10-formyltetrahydrofolate = N(2)-formyl-N(1)-(5-phospho-beta-D-ribosyl)glycinamide + (6S)-5,6,7,8-tetrahydrofolate + H(+) [RHEA:15053]

Sub-pathway: 5-amino-1-(5-phospho-D-ribosyl)imidazole from N(2)-formyl-N(1)-(5-phospho-D-ribosyl)glycinamide
Step 2 of 2: phosphoribosylformylglycinamidine cyclo-ligase (EC 6.3.3.1). Genes: purM (H9Q78_04355, A0A7G9G6E3)
  2-formamido-N(1)-(5-O-phospho-beta-D-ribosyl)acetamidine + ATP = 5-amino-1-(5-phospho-beta-D-ribosyl)imidazole + ADP + phosphate + H(+) [RHEA:23032]

Sub-pathway: 5-amino-1-(5-phospho-D-ribosyl)imidazole-4-carboxylate from 5-amino-1-(5-phospho-D-ribosyl)imidazole (N5-CAIR route)
Step 2 of 2: 5-(carboxyamino)imidazole ribonucleotide mutase (EC 5.4.99.18). Genes: purE (H9Q78_04360, A0A7G9G6E4)
  5-carboxyamino-1-(5-phospho-D-ribosyl)imidazole + H(+) = 5-amino-1-(5-phospho-D-ribosyl)imidazole-4-carboxylate [RHEA:13193]

Sub-pathway: 5-amino-1-(5-phospho-D-ribosyl)imidazole-4-carboxamide from 5-amino-1-(5-phospho-D-ribosyl)imidazole-4-carboxylate
Step 1 of 2: phosphoribosylaminoimidazolesuccinocarboxamide synthase (EC 6.3.2.6). Genes: purC (H9Q78_06510, A0A7G9G7I1)
  5-amino-1-(5-phospho-D-ribosyl)imidazole-4-carboxylate + L-aspartate + ATP = (2S)-2-[5-amino-1-(5-phospho-beta-D-ribosyl)imidazole-4-carboxamido]succinate + ADP + phosphate + 2 H(+) [RHEA:22628]
Step 2 of 2: adenylosuccinate lyase (EC 4.3.2.2). Genes: H9Q78_06500 (A0A7G9G7H9)
  N(6)-(1,2-dicarboxyethyl)-AMP = fumarate + AMP [RHEA:16853]
  (2S)-2-[5-amino-1-(5-phospho-beta-D-ribosyl)imidazole-4-carboxamido]succinate = 5-amino-1-(5-phospho-beta-D-ribosyl)imidazole-4-carboxamide + fumarate [RHEA:23920]
